A KEGG organism pathway
Organism: Paraglaciecola psychrophila (Prokaryotes > Bacteria > other Gammaproteobacteria > Paraglaciecola)
Projected from a reference pathway through KEGG orthologs, so not all of it need apply to this organism.

## Reactions
5-Oxopentanoate <=> Glutarate. 5-Oxopentanoate + NAD+ + H2O <=> Glutarate + NADH + H+ (R02401, EC 1.2.1.20). Catalysed by succinate-semialdehyde dehydrogenase / glutarate-semialdehyde dehydrogenase: gabD (C427_4058).
Glutarate => Glutaryl-CoA. Glutarate + Succinyl-CoA <=> Glutaryl-CoA + Succinate (R13035, EC 2.8.3.-). Catalysed by glutaryl-CoA transferase: C427_4068.
Glutaryl-CoA => Crotonoyl-CoA. Glutaryl-CoA + Electron-transferring flavoprotein <=> Crotonoyl-CoA + Reduced electron-transferring flavoprotein + CO2 (R02488, EC 1.3.8.6). Catalysed by glutaryl-CoA dehydrogenase: gcdH (C427_0308).
Crotonoyl-CoA => (S)-3-Hydroxybutanoyl-CoA. (S)-3-Hydroxybutanoyl-CoA <=> Crotonoyl-CoA + H2O (R03026, EC 4.2.1.17). Catalysed by 3-hydroxyacyl-CoA dehydrogenase / enoyl-CoA hydratase / 3-hydroxybutyryl-CoA epimerase: fadJ (C427_1899); 3-hydroxyacyl-CoA dehydrogenase / enoyl-CoA hydratase / 3-hydroxybutyryl-CoA epimerase / enoyl-CoA isomerase: fadB (C427_5358).
(S)-3-Hydroxybutanoyl-CoA <=> Acetoacetyl-CoA. (S)-3-Hydroxybutanoyl-CoA + NAD+ <=> Acetoacetyl-CoA + NADH + H+ (R01975, EC 1.1.1.35). Catalysed by 3-hydroxyacyl-CoA dehydrogenase / enoyl-CoA hydratase / 3-hydroxybutyryl-CoA epimerase: fadJ; 3-hydroxyacyl-CoA dehydrogenase / enoyl-CoA hydratase / 3-hydroxybutyryl-CoA epimerase / enoyl-CoA isomerase: fadB.
Acetoacetyl-CoA => Acetyl-CoA. 2 Acetyl-CoA <=> CoA + Acetoacetyl-CoA (R00238, EC 2.3.1.9). Catalysed by acetyl-CoA C-acetyltransferase: C427_4025.
L-Lysine <=> D-Lysine (R00460, EC 5.1.1.10). Catalysed by amino-acid racemase: C427_2502.
(R)-2-Hydroxyglutarate <=> 2-Oxoglutarate (R13036, EC 1.1.-.-). Catalysed by (R)-2-hydroxyglutarate dehydrogenase: C427_1994.
[Dihydrolipoyllysine-residue succinyltransferase] S-glutaryldihydrolipoyllysine => Glutaryl-CoA. Glutaryl-CoA + Enzyme N6-(dihydrolipoyl)lysine <=> CoA + [Dihydrolipoyllysine-residue succinyltransferase] S-glutaryldihydrolipoyllysine (R02571, EC 2.3.1.61). Catalysed by 2-oxoglutarate dehydrogenase E2 component (dihydrolipoamide succinyltransferase): C427_2228.
Enzyme N6-(dihydrolipoyl)lysine => Enzyme N6-(lipoyl)lysine. Enzyme N6-(dihydrolipoyl)lysine + NAD+ <=> Enzyme N6-(lipoyl)lysine + NADH + H+ (R07618, EC 1.8.1.4). Catalysed by dihydrolipoyl dehydrogenase: C427_1450.
D-Lysine <=> 6-Amino-2-oxohexanoate. D-Lysine + 2-Oxo acid <=> 6-Amino-2-oxohexanoate + D-Amino acid (R02851, EC 2.6.1.21). Catalysed by D-alanine transaminase: C427_2460.

Name of this pathway: Lysine degradation - Paraglaciecola psychrophila
KEGG pathway gps00310
Class: Metabolism > Amino acid metabolism
